Organism: Mediterraneibacter faecis. Proteins placed by automatic annotation (unreviewed entries).

Sub-pathway: uracil from uridine (phosphorylase route)
Step 1 of 1: uridine phosphorylase (EC 2.4.2.3); pyrimidine-nucleoside phosphorylase (EC 2.4.2.2). Genes: udp (GMD21_13920, A0A844KK67)
  uridine + phosphate = alpha-D-ribose 1-phosphate + uracil [RHEA:24388]

Sub-pathway: UMP from uracil
Step 1 of 1: uracil phosphoribosyltransferase (EC 2.4.2.9). Genes: upp (GMD21_13925, A0A844KI42)
  UMP + diphosphate = 5-phospho-alpha-D-ribose 1-diphosphate + uracil [RHEA:13017]

Not placed at a step:
Other members. Genes: GMD21_00530 (A0A844K9T1)

Pathway: UMP biosynthesis via salvage pathway (pyrimidine metabolism) in Mediterraneibacter faecis.
